Purine and Pyrimidine Biosynthesis in Hyphomonas oceanitis SCH89
Subsystem of EMBL GEMs Hyphomonas oceanitis SCH89, a genome-scale metabolic model of Hyphomonas oceanitis SCH89. It holds 21 reactions and 21 genes.
The model file names no subsystems; reactions are grouped by the subsystem or pathway that their identifiers have in BiGG, VMH, KEGG or MetaCyc, so a group may be only a fragment of its pathway.

- L-Aspartate + GTP + IMP → N6-(1,2-Dicarboxyethyl)-AMP + GDP + 2 H+ + Phosphate in the cytosol. Adenylosuccinate synthase (EC 6.3.4.4), encoded by WP_035538056.1.
- N6-(1,2-Dicarboxyethyl)-AMP ⇌ AMP + Fumarate in the cytosol. Adenylsuccinate lyase (EC 4.3.2.2), encoded by WP_035539259.1.
- (S)-2-[5-Amino-1-(5-phospho-D-ribosyl)imidazole-4-carboxamido]succinate ⇌ 5-Amino-1-(5-Phospho-D-ribosyl)imidazole-4-carboxamide + Fumarate in the cytosol. Adenylosuccinate lyase (EC 4.3.2.2), encoded by WP_035539259.1.
- 10-Formyltetrahydrofolate + 5-Amino-1-(5-Phospho-D-ribosyl)imidazole-4-carboxamide ⇌ 5-Formamido-1-(5-phospho-D-ribosyl)imidazole-4-carboxamide + 5,6,7,8-Tetrahydrofolate in the cytosol. Phosphoribosylaminoimidazolecarboxamide formyltransferase (EC 2.1.2.3), encoded by WP_035536635.1.
- H2O + IMP ⇌ 5-Formamido-1-(5-phospho-D-ribosyl)imidazole-4-carboxamide in the cytosol. IMP cyclohydrolase (EC 3.5.4.10), encoded by WP_035536635.1.
- 10-Formyltetrahydrofolate + N1-(5-Phospho-D-ribosyl)glycinamide ⇌ N2-Formyl-N1-(5-phospho-D-ribosyl)glycinamide + H+ + 5,6,7,8-Tetrahydrofolate in the cytosol. Phosphoribosylglycinamide formyltransferase (EC 2.1.2.2), encoded by WP_035537919.1.
- ATP + N2-Formyl-N1-(5-phospho-D-ribosyl)glycinamide + L-Glutamine + H2O → ADP + 2-(Formamido)-N1-(5-phospho-D-ribosyl)acetamidine + L-Glutamate + H+ + Phosphate in the cytosol. Phosphoribosylformylglycinamidine synthase (EC 6.3.5.3), encoded by WP_035540589.1.
- ATP + 2-(Formamido)-N1-(5-phospho-D-ribosyl)acetamidine → ADP + 5-amino-1-(5-phospho-D-ribosyl)imidazole + 2 H+ + Phosphate in the cytosol. Phosphoribosylaminoimidazole synthase (EC 6.3.3.1), encoded by WP_035537922.1.
- L-Aspartate + Carbamoyl phosphate → N-Carbamoyl-L-aspartate + H+ + Phosphate in the cytosol. Aspartate carbamoyltransferase (EC 2.1.3.2), encoded by WP_035537851.1.
- (S)-Dihydroorotate + H2O ⇌ N-Carbamoyl-L-aspartate + H+ in the cytosol. Dihydroorotase (EC 3.5.2.3), encoded by WP_035535856.1 or WP_035537849.1 or WP_035541048.1.
- ATP + L-Glutamine + H2O + UTP → ADP + CTP + L-Glutamate + 2 H+ + Phosphate in the cytosol. CTP synthase (glutamine) (EC 6.3.4.2), encoded by WP_035540533.1.
- (S)-Dihydroorotate + Menaquinone 8 → Menaquinol 8 + Orotate in the cytosol. Dihydroorotic acid (menaquinone-8), no gene assigned.
- Orotidine 5'-phosphate + Diphosphate ⇌ Orotate + 5-Phospho-alpha-D-ribose 1-diphosphate in the cytosol. Orotate phosphoribosyltransferase (EC 2.4.2.10), encoded by WP_035535863.1.
- L-Glutamine + H2O + 5-Phospho-alpha-D-ribose 1-diphosphate → L-Glutamate + Diphosphate + 5-Phospho-beta-D-ribosylamine in the cytosol. Glutamine phosphoribosyldiphosphate amidotransferase (EC 2.4.2.14), encoded by WP_035537020.1.
- ATP + Glycine + 5-Phospho-beta-D-ribosylamine ⇌ ADP + N1-(5-Phospho-D-ribosyl)glycinamide + H+ + Phosphate in the cytosol. Phosphoribosylglycinamide synthase (EC 6.3.4.13), encoded by WP_035537922.1 or WP_035538657.1.
- H2O + IMP + NAD+ → H+ + NADH + Xanthosine 5'-phosphate in the cytosol. IMP dehydrogenase (EC 1.1.1.205), encoded by WP_035540519.1 or WP_035541125.1.
- ATP + Ammonium + Xanthosine 5'-phosphate → AMP + GMP + 2 H+ + Diphosphate in the cytosol. GMP synthase (EC 6.3.5.2), encoded by WP_035540510.1 or WP_084146160.1.
- DATP + GMP ⇌ DADP + GDP in the cytosol. Guanylate kinase  GMPdATP (EC 2.7.4.8), encoded by WP_035535812.1.
- ATP + L-Glutamine + H2O + Xanthosine 5'-phosphate → AMP + L-Glutamate + GMP + 2 H+ + Diphosphate in the cytosol. GMP synthase (EC 6.3.5.2), encoded by WP_035540510.1 or WP_084146160.1.
- H+ + Orotidine 5'-phosphate → CO2 + UMP in the cytosol. Orotidine-5'-phosphate decarboxylase (EC 4.1.1.23), encoded by WP_035537731.1.
- 5-amino-1-(5-phospho-D-ribosyl)imidazole-4-carboxylate + L-Aspartate + ATP → (S)-2-[5-Amino-1-(5-phospho-D-ribosyl)imidazole-4-carboxamido]succinate + ADP + H+ + Phosphate in the cytosol. Phosphoribosylaminoimidazolesuccinocarboxamide synthase (EC 6.3.2.6), encoded by WP_034742042.1.

Genes: WP_035539259.1, WP_035538056.1, WP_035536635.1, WP_035537851.1, WP_035540533.1, WP_035535856.1, WP_035537849.1, WP_035541048.1, WP_035537919.1, WP_035535812.1, WP_035537020.1, WP_035540510.1, WP_084146160.1, WP_035540519.1, WP_035541125.1, WP_035537731.1, WP_035535863.1, WP_035537922.1, WP_035538657.1, WP_034742042.1, WP_035540589.1